One subsystem of AGORA2 Edwardsiella tarda EIB202, a genome-scale metabolic model of Edwardsiella tarda EIB202, version 2.01: 4 reactions and 6 genes.

- L-Carnitinyl-CoA <=> crotonobetainyl-CoA + H2O in the cytosol. Carnityl-CoA dehydratse (EC 4.2.1.149), encoded by caiD or ETAE_RS12380.
- NADP+ + Protein dithiol <=> H+ + NADPH + Protein disulfide in the cytosol. NADPH protein-disulfide oxidoreductase, encoded by ETAE_RS01450.
- ATP + Dephospho-CoA + H+ <=> Adenine + 2-(5-triphosphoribosyl)-3-dephospho-CoA in the cytosol. triphosphoribosyl-dephospho-CoA synthase, encoded by ETAE_RS05135 or upp.
- H2O + Peptide-L-methionine + Oxidized thioredoxin <=> Peptide-L-methionine (R)-S-oxide + Reduced thioredoxin in the cytosol. Peptide-methionine thioredoxin-disulfide S-oxidoreductase, encoded by ETAE_RS07005.

Subsystem: Others